A KEGG organism pathway
Organism: Phyllostomus hastatus (greater spear-nosed bat) (Eukaryotes > Animals > Mammals > Chiroptera)
The steps and any description are KEGG's general ones. This genome's genes are matched to them by orthology.

Interactions and regulation (reference wiring, genes placed by orthology)
- Key: -> activation, -| inhibition, => induced expression, =| repressed expression, --- binding, -+- dissociation, ..> indirect effect, -/- lost interaction, ... state change.
- LPAR1 is linked to 1-Acyl-sn-glycerol 3-phosphate (relation type not given)
- LPAR1 -> GNAI3/GNAI1/GNAI2
- GNAI3/GNAI1/GNAI2 -> HRAS/KRAS/NRAS
- HRAS/KRAS/NRAS -> RAF1
- RAF1 -> MAP2K1/MAP2K2
- MAP2K1/MAP2K2 -> MAPK1/MAPK3
- MAPK1/MAPK3 -| GJA1/GJD2 (phosphorylation)
- GJA1/GJD2 --- GJA1/GJD2; 123809588 [TJP1]
- GJA1 --- GJA1
- EGF group (EGF, PDGFA, PDGFB, PDGFD, PDGFC) -> EGFR/PDGFRA/PDGFRB
- EGFR/PDGFRA/PDGFRB -> GRB2; SRC
- GRB2 -> SOS2/SOS1
- SOS2/SOS1 -> HRAS/KRAS/NRAS
- SRC -> MAP3K2
- SRC ..> GJA1/GJD2
- MAP3K2 -> MAP2K5
- MAP2K5 -> MAPK7
- MAPK7 -| GJA1/GJD2 (phosphorylation)
- CSNK1D -> GJA1 (phosphorylation)
- GJA1 --- TUBA1C group (TUBA1C, TUBA8, TUBA3C, TUBAL3, 123806560 [TUBA], 123812863 [TUBA], 123828105 [TUBA]); TUBB3 group (TUBB3, TUBB, TUBB4A, TUBB1, TUBB2B, TUBB4B, TUBB6)
- ADRB1 is linked to L-Noradrenaline (relation type not given)
- ADRB1 -> GNAS/123815116 [GNAS]
- GNAS/123815116 [GNAS] -> ADCY1 group (ADCY1, ADCY2, ADCY3, ADCY4, ADCY5, ADCY6, ADCY7, ADCY8, ADCY9)
- ADCY1 group is linked to PRKACB/PRKACA via 3',5'-Cyclic AMP
- PRKACB/PRKACA ..> GJA1/GJD2
- CDK1 -| GJA1/GJD2 (phosphorylation)
- DRD1 is linked to Dopamine (relation type not given)
- DRD1 -> GNAS/123815116 [GNAS]
- DRD2 is linked to Dopamine (relation type not given)
- DRD2 -> GNAI3/GNAI1/GNAI2
- GNAI3/GNAI1/GNAI2 -| ADCY1 group
- HTR2C/HTR2A/HTR2B is linked to Serotonin (relation type not given)
- HTR2C/HTR2A/HTR2B -> GNA11/123819693 [GNAQ]
- GNA11/123819693 [GNAQ] -> PLCB2 group (PLCB2, PLCB1, PLCB4, PLCB3)
- PLCB2 group is linked to PRKCA/PRKCB/PRKCG via Diacylglycerol
- PLCB2 group is linked to ITPR1/ITPR2/ITPR3 via D-myo-Inositol 1,4,5-trisphosphate
- PRKCA/PRKCB/PRKCG ..> GJA1/GJD2
- ITPR1/ITPR2/ITPR3 is linked to PRKCA/PRKCB/PRKCG via Calcium cation
- GRM1/GRM5 is linked to L-Glutamate (relation type not given)
- GRM1/GRM5 -> GNA11/123819693 [GNAQ]
- GUCY1A1/GUCY1A2/GUCY1B1 is linked to PRKG1/PRKG2 via 3',5'-Cyclic GMP
- GUCY1A1/GUCY1A2/GUCY1B1 is linked to Nitric oxide (relation type not given)
- PRKG1/PRKG2 ..> GJA1/GJD2

Genes
- GNAI3 (123804401): guanine nucleotide-binding protein G(i) subunit alpha-3 [K04630]
- NRAS (123804414): GTPase NRas [K07828]
- HTR2C (123805153): 5-hydroxytryptamine receptor 2C [K04157]
- GRM5 (123805619): metabotropic glutamate receptor 5 isoform X1 [K04604]
- PDGFD (123805628): platelet-derived growth factor D isoform X1 [K05450]
- ADCY7 (123805699): adenylate cyclase type 7 isoform X1 [K08047; EC 4.6.1.1]
- TUBB3 (123805754): LOW QUALITY PROTEIN: tubulin beta-3 chain [K07375]
- 123806560: tubulin alpha-3 chain [K07374]
- MAPK1 (123806569): mitogen-activated protein kinase 1 [K04371; EC 2.7.11.24]
- DRD1 (123806765): D(1A) dopamine receptor [K04144]
- EGF (123806865): pro-epidermal growth factor isoform X1 [K04357]
- ADCY9 (123807136): adenylate cyclase type 9 [K08049; EC 4.6.1.1]
- HRAS (123807317): GTPase HRas isoform X1 [K02833]
- PDGFRB (123807517): platelet-derived growth factor receptor beta [K05089; EC 2.7.10.1]
- SOS2 (123807983): son of sevenless homolog 2 isoform X1 [K03099]
- MAP2K1 (123808110): dual specificity mitogen-activated protein kinase kinase 1 isoform X1 [K04368; EC 2.7.12.2]
- GJD2 (123808541): gap junction delta-2 protein [K07373]
- PLCB2 (123808665): 1-phosphatidylinositol 4,5-bisphosphate phosphodiesterase beta-2 isoform X1 [K05858; EC 3.1.4.11]
- MAP2K5 (123808725): dual specificity mitogen-activated protein kinase kinase 5 isoform X1 [K04463; EC 2.7.12.2]
- MAPK7 (123809287): mitogen-activated protein kinase 7 [K04464; EC 2.7.11.24]
- 123809588: tight junction protein ZO-1 isoform X1 [K05701]
- MAP3K2 (123810283): mitogen-activated protein kinase kinase kinase 2 [K04420; EC 2.7.11.25]
- TUBB (123810347): tubulin beta chain [K07375]
- PDGFA (123810721): platelet-derived growth factor subunit A isoform X1 [K04359]
- SOS1 (123811120): son of sevenless homolog 1 isoform X1 [K03099]
- EGFR (123811124): epidermal growth factor receptor isoform X1 [K04361; EC 2.7.10.1]
- ADCY1 (123811468): adenylate cyclase type 1 isoform X1 [K08041; EC 4.6.1.1]
- GNAI1 (123811789): guanine nucleotide-binding protein G(i) subunit alpha-1 [K04630]
- ITPR2 (123812354): inositol 1,4,5-trisphosphate receptor type 2 [K04959]
- KRAS (123812406): GTPase KRas isoform X1 [K07827]
- 123812863: tubulin alpha-1B chain isoform X1 [K07374]
- TUBA1C (123812864): tubulin alpha-1C chain [K07374]
- ADCY6 (123812947): adenylate cyclase type 6 [K08046; EC 4.6.1.1]
- MAP2K2 (123813640): dual specificity mitogen-activated protein kinase kinase 2 [K04369; EC 2.7.12.2]
- TUBB4A (123813801): tubulin beta-4A chain isoform X1 [K07375]
- GNA11 (123813822): guanine nucleotide-binding protein subunit alpha-11 [K04635]
- GUCY1A1 (123813982): guanylate cyclase soluble subunit alpha-1 [K12318; EC 4.6.1.2]
- PDGFC (123814141): platelet-derived growth factor C [K05450]
- GUCY1B1 (123814152): guanylate cyclase soluble subunit beta-1 isoform X1 [K12319; EC 4.6.1.2]
- RAF1 (123814364): RAF proto-oncogene serine/threonine-protein kinase isoform X1 [K04366; EC 2.7.11.1]
- PLCB1 (123814755): 1-phosphatidylinositol 4,5-bisphosphate phosphodiesterase beta-1 isoform X1 [K05858; EC 3.1.4.11]
- SRC (123814829): proto-oncogene tyrosine-protein kinase Src isoform X1 [K05704; EC 2.7.10.2]
- PLCB4 (123814917): 1-phosphatidylinositol 4,5-bisphosphate phosphodiesterase beta-4 isoform X1 [K05858; EC 3.1.4.11]
- TUBB1 (123814961): tubulin beta-1 chain isoform X1 [K07375]
- 123815116: guanine nucleotide-binding protein G(s) subunit alpha [K04632]
- GNAS (123815292): guanine nucleotide-binding protein G(s) subunit alpha isoforms XLas isoform X1 [K04632]
- PDGFRA (123815579): platelet-derived growth factor receptor alpha isoform X1 [K04363; EC 2.7.10.1]
- ITPR3 (123815944): inositol 1,4,5-trisphosphate receptor type 3 isoform X1 [K04960]
- PDGFB (123816209): platelet-derived growth factor subunit B [K17386]
- PRKACB (123816440): cAMP-dependent protein kinase catalytic subunit beta isoform X1 [K04345; EC 2.7.11.11]
- CSNK1D (123816927): casein kinase I isoform X1 [K08959; EC 2.7.11.1]
- GRB2 (123817350): growth factor receptor-bound protein 2 [K04364]
- PRKCA (123817558): protein kinase C alpha type [K02677; EC 2.7.11.13]
- GUCY1A2 (123818054): guanylate cyclase soluble subunit alpha-2 [K12318; EC 4.6.1.2]
- TUBA8 (123818736): tubulin alpha-8 chain isoform X1 [K07374]
- HTR2A (123818951): 5-hydroxytryptamine receptor 2A isoform X1 [K04157]
- 123819693: guanine nucleotide-binding protein G(q) subunit alpha [K04634]
- DRD2 (123819804): D(2) dopamine receptor isoform X1 [K04145]
- LPAR1 (123820165): lysophosphatidic acid receptor 1 [K04289]
- ADCY4 (123820487): adenylate cyclase type 4 isoform X1 [K08044; EC 4.6.1.1]
- TUBB2B (123820805): LOW QUALITY PROTEIN: tubulin beta-2B chain [K07375]
- CDK1 (123820943): cyclin-dependent kinase 1 [K02087; EC 2.7.11.22, 2.7.11.23]
- GRM1 (123821691): metabotropic glutamate receptor 1 isoform X1 [K04603]
- GJA1 (123822010): gap junction alpha-1 protein [K07372]
- ADCY3 (123822448): adenylate cyclase type 3 isoform X1 [K08043; EC 4.6.1.1]
- TUBA3C (123822762): LOW QUALITY PROTEIN: tubulin alpha-3C chain [K07374]
- HTR2B (123823218): 5-hydroxytryptamine receptor 2B [K04157]
- TUBB4B (123823367): tubulin beta-4B chain isoform X1 [K07375]
- PRKCG (123824140): protein kinase C gamma type [K19663; EC 2.7.11.13]
- ADCY2 (123824963): adenylate cyclase type 2 [K08042; EC 4.6.1.1]
- PRKCB (123825494): protein kinase C beta type isoform X1 [K19662; EC 2.7.11.13]
- MAPK3 (123825523): mitogen-activated protein kinase 3 [K04371; EC 2.7.11.24]
- TUBB6 (123825961): tubulin beta-6 chain [K07375]
- ADCY5 (123826843): adenylate cyclase type 5 isoform X1 [K08045; EC 4.6.1.1]
- 123828105: tubulin alpha-4A chain [K07374]
- PRKACA (123828245): cAMP-dependent protein kinase catalytic subunit alpha [K04345; EC 2.7.11.11]
- PRKG1 (123828671): cGMP-dependent protein kinase 1 isoform X1 [K07376; EC 2.7.11.12]
- ADRB1 (123829013): beta-1 adrenergic receptor [K04141]
- PLCB3 (123829335): 1-phosphatidylinositol 4,5-bisphosphate phosphodiesterase beta-3 [K05858; EC 3.1.4.11]
- ITPR1 (123830469): inositol 1,4,5-trisphosphate receptor type 1 isoform X1 [K04958]
- GNAI2 (123830671): guanine nucleotide-binding protein G(i) subunit alpha-2 [K04630]
- TUBAL3 (123831161): tubulin alpha chain-like 3 isoform X1 [K07374]
- PRKG2 (123831363): cGMP-dependent protein kinase 2 isoform X1 [K19477; EC 2.7.11.12]
- ADCY8 (123833093): adenylate cyclase type 8 [K08048; EC 4.6.1.1]

Compounds on the reference map, across all species
L-Glutamate; Calcium cation; Diacylglycerol; Nitric oxide; L-Noradrenaline; 3',5'-Cyclic AMP; 1-Acyl-sn-glycerol 3-phosphate; Serotonin; 3',5'-Cyclic GMP; D-myo-Inositol 1,4,5-trisphosphate; Dopamine

Name of this pathway: Gap junction - Phyllostomus hastatus (greater spear-nosed bat)
KEGG pathway phas04540
Class: Cellular Processes > Cellular community - eukaryotes

Gap junctions contain intercellular channels that allow direct communication between the cytosolic compartments of adjacent cells. Each gap junction channel is formed by docking of two 'hemichannels', each containing six connexins, contributed by each neighboring cell. These channels permit the direct transfer of small molecules including ions, amino acids, nucleotides, second messengers and other metabolites between adjacent cells. Gap junctional communication is essential for many physiological events, including embryonic development, electrical coupling, metabolic transport, apoptosis, and tissue homeostasis. Communication through Gap Junction is sensitive to a variety of stimuli, including changes in the level of intracellular Ca2+, pH, transjunctional applied voltage and phosphorylation/dephosphorylation processes. This figure represents the possible activation routes of different protein kinases involved in Cx43 and Cx36 phosphorylation.

Related pathways
- MAPK signaling pathway; Calcium signaling pathway; Cytokine-cytokine receptor interaction; Phosphatidylinositol signaling system; Neuroactive ligand-receptor interaction
